Corynebacterium-Pseudopelargi (paromita98/RECONSTRUCTION-OF-GENOME-SCALE-METABOLIC-MODEL): 3-hydroxypropanoate/4-hydroxybutanate cycle
Organism: Corynebacterium pseudopelargi
34 reactions and 9 genes.

- 2 Acetyl-CoA ⇌ CoA + Acetoacetyl-CoA in the cytosol. Acetyl-CoA:acetyl-CoA C-acetyltransferase (EC 2.3.1.16, 2.3.1.9), no gene assigned.
- NAD + (S)-3-Hydroxybutyryl-CoA ⇌ H+ + NADH + Acetoacetyl-CoA in the cytosol. (S)-3-Hydroxybutanoyl-CoA:NAD+ oxidoreductase (EC 1.1.1.35), no gene assigned.
- NADP + CoA + 3-Oxopropanoate ⇌ H+ + NADPH + Malonyl-CoA in the cytosol. 3-oxopropanoate:NADP+ oxidoreductase (CoA-malonylating) (EC 1.2.1.18), no gene assigned.
- L-methylmalonyl-CoA ⇌ Succinyl-CoA in the cytosol. (R)-Methylmalonyl-CoA CoA-carbonylmutase (EC 5.4.99.2), encoded by NZ_CP033898_1_1182515_1184137 and NZ_CP033898_1_1184360_1186474.
- Acetyl-CoA + Butyryl-CoA ⇌ CoA + 3-Oxohexanoyl-CoA in the cytosol. butanoyl-CoA:acetyl-CoA C-butanoyltransferase (EC 2.3.1.16, 2.3.1.9), no gene assigned.
- NAD + (S)-Hydroxyhexanoyl-CoA ⇌ H+ + NADH + 3-Oxohexanoyl-CoA in the cytosol. (S)-Hydroxyhexanoyl-CoA:NAD+ oxidoreductase (EC 1.1.1.35), no gene assigned.
- ATP + H2CO3 + Propionyl-CoA → Phosphate + H+ + ADP + D-methylmalonyl-CoA in the cytosol. Propanoyl-CoA:carbon-dioxide ligase (ADP-forming) (EC 6.4.1.3), encoded by NZ_CP033898_1_1764916_1763381 or NZ_CP033898_1_1833283_1834869 or NZ_CP033898_1_1838811_1840445 or NZ_CP033898_1_191965_193509.
- L-methylmalonyl-CoA ⇌ D-methylmalonyl-CoA in the cytosol. Methylmalonyl-CoA epimerase (EC 5.1.99.1), no gene assigned.
- (S)-3-Hydroxybutyryl-CoA ⇌ H2O + Crotonyl-CoA in the cytosol. (S)-3-Hydroxybutanoyl-CoA hydro-lyase (EC 4.2.1.150), no gene assigned.
- (R)-3-Hydroxybutanoyl-CoA ⇌ H2O + Crotonyl-CoA in the cytosol. (3R)-3-Hydroxybutanoyl-CoA hydro-lyase (EC 4.2.1.150), no gene assigned.
- H2O + H+ + Crotonyl-CoA ⇌ 3-Hydroxybutanoyl-CoA in the cytosol. rxn03874 (EC 4.2.1.150), no gene assigned.
- 3-Hydroxypropanoyl-CoA ⇌ H2O + Acrylyl-CoA in the cytosol. 3-Hydroxypropionyl-CoA hydro-lyase (EC 4.2.1.116), no gene assigned.
- NAD + (S)-3-Hydroxyhexadecanoyl-CoA ⇌ H+ + NADH + 3-Oxopalmitoyl-CoA in the cytosol. (S)-3-Hydroxyhexadecanoyl-CoA:NAD+ oxidoreductase (EC 1.1.1.35), no gene assigned.
- NAD + (S)-3-Hydroxydodecanoyl-CoA ⇌ H+ + NADH + 3-Oxododecanoyl-CoA in the cytosol. (S)-3-Hydroxydodecanoyl-CoA:NAD+ oxidoreductase (EC 1.1.1.35), no gene assigned.
- NAD + (S)-Hydroxydecanoyl-CoA ⇌ H+ + NADH + 3-Oxodecanoyl-CoA in the cytosol. (S)-Hydroxydecanoyl-CoA:NAD+ oxidoreductase (EC 1.1.1.35), no gene assigned.
- NAD + (S)-Hydroxyoctanoyl-CoA ⇌ H+ + NADH + 3-Oxooctanoyl-CoA in the cytosol. (S)-Hydroxyoctanoyl-CoA:NAD+ oxidoreductase (EC 1.1.1.35), no gene assigned.
- NAD + 3alpha,7alpha,24-Trihydroxy-5beta-cholestanoyl-CoA ⇌ H+ + NADH + 3alpha,7alpha-Dihydroxy-5beta-24-oxocholestanoyl-CoA in the cytosol. 3alpha,7alpha,24-trihydroxy-5beta-cholestanoyl-CoA:NAD+ oxidoreductase (EC 1.1.1.35), no gene assigned.
- NAD + 3alpha,7alpha,12alpha,24-Tetrahydroxy-5beta-cholestanoyl-CoA ⇌ H+ + NADH + 3alpha,7alpha,12alpha-Trihydroxy-5beta-24-oxocholestanoyl-CoA in the cytosol. 3alpha,7alpha,12alpha,24-tetrahydroxy-5beta-cholestanoyl-CoA:NAD+ oxidoreductase (EC 1.1.1.35), no gene assigned.
- NAD + (24R,25R)-3alpha,7alpha,12alpha,24-Tetrahydroxy-5beta-cholestan-26- oyl-CoA ⇌ H+ + NADH + 3alpha,7alpha,12alpha-Trihydroxy-5beta-24-oxocholestanoyl-CoA in the cytosol. 3alpha,7alpha,12alpha,24-tetrahydroxy-5beta-cholestanoyl-CoA:NAD+ oxidoreductase (EC 1.1.1.35), no gene assigned.
- NAD + (Hydroxymethylphenyl)succinyl-CoA ⇌ H+ + NADH + Benzoylsuccinyl-CoA in the cytosol. (3S)-3-Hydroxyacyl-CoA:NAD+ oxidoreductase (EC 1.1.1.35), no gene assigned.
- H+ + NADH + 3-Oxoadipyl-CoA → NAD + (3S)-3-Hydroxyadipyl-CoA in the cytosol. (S)-3-hydroxyacyl-CoA:NAD+ oxidoreductase (EC 1.1.1.35), no gene assigned.
- Acetyl-CoA + carboxybiotin → Malonyl-CoA + BIOT in the cytosol. Acetyl-CoA carbon-dioxide ligase (EC 2.1.3.15), encoded by NZ_CP033898_1_1851635_1853407 or NZ_CP033898_1_1857727_1856366.
- NAD + (S)-3-Hydroxyacyl-CoA ⇌ H+ + NADH + 3-Oxoacyl-CoA in the cytosol. (3S)-3-Hydroxyacyl-CoA:NAD+ oxidoreductase (EC 1.1.1.35), no gene assigned.
- H+ + NADH + 3-Oxotetradecanoyl-CoA → NAD + (S)-3-Hydroxytetradecanoyl-CoA in the cytosol. (S)-3-Hydroxytetradecanoyl-CoA:NAD+ oxidoreductase (EC 1.1.1.35), no gene assigned.
- NAD + 3-Hydroxy-OPC8-CoA ⇌ H+ + NADH + 3-Oxo-OPC8-CoA in the cytosol. rxn07680 (EC 1.1.1.35), no gene assigned.
- NAD + 3-Hydroxy-OPC6-CoA ⇌ H+ + NADH + 3-Oxo-OPC6-CoA in the cytosol. rxn07684 (EC 1.1.1.35), no gene assigned.
- NAD + 3-Hydroxy-OPC4-CoA ⇌ H+ + NADH + 3-Oxo-OPC4-CoA in the cytosol. rxn07688 (EC 1.1.1.35), no gene assigned.
- NAD + 3-Hydroxy-5-methylhex-4-enoyl-CoA ⇌ H+ + NADH + 5-Methyl-3-oxo-4-hexenoyl-CoA in the cytosol. 3-hydroxy-5-methylhex-4-enoyl-CoA:NAD+ oxidoreductase (EC 1.1.1.35), no gene assigned.
- NAD + (S)-3-Hydroxyoctadecanoyl-CoA → H+ + NADH + 3-Oxostearoyl-CoA in the cytosol. 3-hydroxyacyl-CoA dehydrogenase (3-oxooctadecanoyl-CoA) (EC 1.1.1.35), no gene assigned.
- 4 H+ + ATP + H2CO3 + Butyryl-CoA → Phosphate + ADP + Ethylmalonyl-CoA in the cytosol. butanoyl-CoA:carbon-dioxide ligase (ADP-forming) (EC 6.4.1.3), encoded by NZ_CP033898_1_1764916_1763381 or NZ_CP033898_1_1833283_1834869 or NZ_CP033898_1_1838811_1840445 or NZ_CP033898_1_191965_193509.
- NAD + (2R)-3-hydroxy-2-methylpropanoate ⇌ H+ + NADH + (2S)-2-methyl-3-oxopropanoate in the cytosol. 3-Hydroxy-2-methylpropanoate:NAD+ oxidoreductase (EC 1.1.1.35), no gene assigned.
- H+ + NADPH + 3-Oxopropanoate → NADP + Hydracrylic acid in the cytosol. 3-hydroxypropionate:NADP+ oxidoreductase (EC 1.1.1.298), no gene assigned.
- ATP + H2CO3 + Holo-[carboxylase] → Phosphate + H+ + ADP + Carboxybiotin-carboxyl-carrier protein in the cytosol. biotin-carboxyl-carrier-protein:carbon-dioxide ligase (ADP-forming) (EC 6.3.4.14), encoded by NZ_CP033898_1_1851635_1853407 or NZ_CP033898_1_1857715_1854335.
- Acetyl-CoA + Carboxybiotin-carboxyl-carrier protein → Malonyl-CoA + Holo-[carboxylase] in the cytosol. Acetyl-CoA:carbon-dioxide ligase (ADP-forming) (EC 2.1.3.15), encoded by NZ_CP033898_1_1851635_1853407 or NZ_CP033898_1_1857727_1856366.